Organism: Vibrio sagamiensis NBRC 104589. Proteins placed by automatic annotation (unreviewed entries).

Sub-pathway: D-fructose 6-phosphate from N-acetylneuraminate
Step 5 of 5: glucosamine-6-phosphate deaminase (EC 3.5.99.6). Genes: nagB (VSA01S_13870, A0A511QD96)
  alpha-D-glucosamine 6-phosphate + H2O = beta-D-fructose 6-phosphate + NH4(+) [RHEA:12172]

Pathway: N-acetylneuraminate degradation (amino-sugar metabolism) in Vibrio sagamiensis NBRC 104589.
